MapMan bin: DNA damage response > nucleotide excision repair (NER) > multi-functional TFIIh complex > core module > subunit TFB5
Species: Arabidopsis thaliana
Database: MapMan bin assignment (PLAZA 5.0)
Identifier: 14.6.3.2.7
Parent bin: DNA damage response > nucleotide excision repair (NER) > multi-functional TFIIh complex > core module

Genes assigned to this bin (2):
- AT1G12400 (Nucleotide excision repair, TFIIH, subunit TTDA)
- AT1G62886 (Nucleotide excision repair, TFIIH, subunit TTDA)
